Fatty acid degradation - Ketogulonicigenium robustum
KEGG pathway kro00071
Organism: Ketogulonicigenium robustum (Prokaryotes > Bacteria > Alphaproteobacteria > Ketogulonicigenium)
The steps and any description are KEGG's general ones. This genome's genes are matched to them by orthology.
Class: Metabolism > Lipid metabolism

[Reactions]
Primary alcohol <=> Aldehyde. Primary alcohol + NAD+ <=> Aldehyde + NADH + H+ (R00623, EC 1.1.1.1). Catalysed by S-(hydroxymethyl)glutathione dehydrogenase / alcohol dehydrogenase: adhC (BVG79_00155).
Aldehyde <=> Fatty acid. Aldehyde + NAD+ + H2O <=> Fatty acid + NADH + H+ (R00631, EC 1.2.1.3). Catalysed by aldehyde dehydrogenase (NAD+): BVG79_01997, BVG79_02045.
Oxidized rubredoxin => Reduced rubredoxin. 2 Reduced rubredoxin + NAD+ + H+ <=> 2 Oxidized rubredoxin + NADH (R02000, EC 1.18.1.3). Catalysed by 3-phenylpropionate/trans-cinnamate dioxygenase ferredoxin reductase component: hcaD (BVG79_00317).
